A KEGG organism pathway
Organism: Pirellula staleyi (Prokaryotes > Bacteria > Planctomycetota > Pirellula)
Projected from a reference pathway through KEGG orthologs, so not all of it need apply to this organism.

[Genes]
- Psta_2313: DNA polymerase III, alpha subunit [K02337; EC 2.7.7.7]
- Psta_2525: DNA polymerase III, subunits gamma and tau [K02343; EC 2.7.7.7]
- Psta_2096: DNA polymerase III gamma/tau subunits-like protein [K02341; EC 2.7.7.7]
- Psta_3122: DNA polymerase III, delta subunit [K02340; EC 2.7.7.7]
- Psta_1042: DNA polymerase III, beta subunit [K02338; EC 2.7.7.7]
- Psta_2666: replicative DNA helicase [K02314; EC 5.6.2.3]
- Psta_2694: DNA primase [K02316; EC 2.7.7.101]
- Psta_2668: single-strand binding protein [K03111]
- Psta_2497: Ribonuclease H [K03469; EC 3.1.26.4]
- Psta_2833: hypothetical protein [K03469; EC 3.1.26.4]
- Psta_3785: DNA polymerase I [K02335; EC 2.7.7.7]
- Psta_2044: DNA ligase, NAD-dependent [K01972; EC 6.5.1.2]

Name of this pathway: DNA replication - Pirellula staleyi
KEGG pathway psl03030
Class: Genetic Information Processing > Replication and repair
